EIF5A hypusination in Phytophthora aleatoria

Class: Protein modification. Proteins placed by automatic annotation (unreviewed entries).

Member: deoxyhypusine monooxygenase (EC 1.14.99.29). Genes: JG688_00013649 (A0A8J5ID71)
  [eIF5A protein]-deoxyhypusine + AH2 + O2 = [eIF5A protein]-hypusine + A + H2O [RHEA:14101]
